A KEGG organism pathway
Organism: Microbacterium phoenicis (Prokaryotes > Bacteria > Actinomycetota > Microbacterium)
Projected from a reference pathway through KEGG orthologs, so not all of it need apply to this organism.
Only part of this genome's gene assignments is listed here.

[Reactions]
- Thiamin monophosphate => Thiamin diphosphate. ATP + Thiamin monophosphate <=> ADP + Thiamin diphosphate (R00617, EC 2.7.4.16). Catalysed by thiamine-monophosphate kinase: thiL (ABCU91_10105).

This pathway is Thiamine metabolism - Microbacterium phoenicis.
KEGG pathway mphb00730
Class: Metabolism > Metabolism of cofactors and vitamins
